# Cytoskeleton > actin and tubulin folding > Prefoldin co-chaperone complex > PFD2 component

Organism: Arabidopsis thaliana
Source: MapMan bin assignment (Mercator4 X4, Ensembl Plants 39)

Genes assigned to this bin (1):
- PDF2

Identifier: 20.3.2.2
Parent bin: Cytoskeleton > actin and tubulin folding > Prefoldin co-chaperone complex
